N(7)-methylguanine-tRNA biosynthesis in Trichophyton benhamiae CBS 112371

Class: tRNA modification. Proteins placed by automatic annotation (unreviewed entries).

Other members. Genes: ARB_04598 (D4AJZ7)
